Organism: Mycolicibacterium insubricum. Proteins placed by automatic annotation (unreviewed entries).

Sub-pathway: L-threonine from L-aspartate
Step 1 of 5: aspartate kinase (EC 2.7.2.4). Genes: BST26_21330 (A0A1X0CLV7)
  L-aspartate + ATP = 4-phospho-L-aspartate + ADP [RHEA:23776]
Step 2 of 5: aspartate-semialdehyde dehydrogenase (EC 1.2.1.11). Genes: asd (BST26_21335, A0A1X0CM03)
  L-aspartate 4-semialdehyde + phosphate + NADP(+) = 4-phospho-L-aspartate + NADPH + H(+) [RHEA:24284]
Step 3 of 5: homoserine dehydrogenase (EC 1.1.1.3). Genes: BST26_01750 (A0A1X0DNA3)
  L-homoserine + NAD(+) = L-aspartate 4-semialdehyde + NADH + H(+) [RHEA:15757]
  L-homoserine + NADP(+) = L-aspartate 4-semialdehyde + NADPH + H(+) [RHEA:15761]
Step 4 of 5: homoserine kinase (EC 2.7.1.39). Genes: thrB (BST26_01740, A0A1X0DMB3)
  L-homoserine + ATP = O-phospho-L-homoserine + ADP + H(+) [RHEA:13985]
Step 5 of 5: threonine synthase (EC 4.2.3.1). Genes: BST26_01745 (A0A1X0DMA0)
  O-phospho-L-homoserine + H2O = L-threonine + phosphate [RHEA:10840]

Pathway: L-threonine biosynthesis (amino-acid biosynthesis) in Mycolicibacterium insubricum.
